Organism: Rathayibacter caricis DSM 15933. Proteins placed by automatic annotation (unreviewed entries).

Member: 7,8-didemethyl-8-hydroxy-5-deazariboflavin synthase (EC 4.3.1.32). Genes: cofG (C1I63_10580, A0A2T4UUS7)
  5-amino-5-(4-hydroxybenzyl)-6-(D-ribitylimino)-5,6-dihydrouracil + S-adenosyl-L-methionine = 7,8-didemethyl-8-hydroxy-5-deazariboflavin + 5'-deoxyadenosine + L-methionine + NH4(+) + H(+) [RHEA:55204]

Pathway: coenzyme F0 biosynthesis (cofactor biosynthesis) in Rathayibacter caricis DSM 15933.
